Protein translocation > chloroplast > inner envelope Sec2 post-import insertion system > component SecE2
Digitaria exilis, MapMan bin assignment (PLAZA 5.0)

Identifier: 23.1.4.3
Parent bin: Protein translocation > chloroplast > inner envelope Sec2 post-import insertion system

Genes assigned to this bin (1):
- Dexi2A01G0019220
